Adenosylcobalamin biosynthesis in Halovenus carboxidivorans

Class: Cofactor biosynthesis. Proteins placed by automatic annotation (unreviewed entries).

Sub-pathway: cob(II)yrinate a,c-diamide from sirohydrochlorin (anaerobic route)
Step 10 of 10: cobyrinate a,c-diamide synthase (glutamine-hydrolyzing) (EC 6.3.5.11). Genes: cbiA (GRX03_00140, A0A6B0TA07)
  cob(II)yrinate + 2 L-glutamine + 2 ATP + 2 H2O = cob(II)yrinate a,c diamide + 2 L-glutamate + 2 ADP + 2 phosphate + 2 H(+) [RHEA:26289]

Sub-pathway: adenosylcobalamin from cob(II)yrinate a,c-diamide
Step 7 of 7: adenosylcobinamide-GDP ribazoletransferase (EC 2.7.8.26). Genes: cobS (GRX03_00125, A0A6B0T196)
  alpha-ribazole 5'-phosphate + adenosylcob(III)inamide-GDP = adenosylcob(III)alamin 5'-phosphate + GMP + H(+) [RHEA:23560]
  alpha-ribazole + adenosylcob(III)inamide-GDP = adenosylcob(III)alamin + GMP + H(+) [RHEA:16049]

Not placed at a step:
Member: threonine-phosphate decarboxylase (EC 4.1.1.81). Genes: GRX03_00120 (A0A6B0SXF7)
  O-phospho-L-threonine + H(+) = (R)-1-aminopropan-2-yl phosphate + CO2 [RHEA:11492]
Other members. Genes: GRX03_00165 (A0A6B0SWV2), GRX03_00170 (A0A6B0SXG3), cobD (GRX03_00130, A0A6B0SXT8), cobQ (GRX03_00105, A0A6B0T406), cobJ (GRX03_00040, A0A6B0T4V4), GRX03_00035 (A0A6B0T9Y7)
